TRNA-queuosine biosynthesis in Campylobacter avium LMG 24591

Class: tRNA modification. Proteins placed by automatic annotation (unreviewed entries).

Member: preQ1 synthase (EC 1.7.1.13). Genes: queF (CAV_1705, A0A222N0D5)
  7-aminomethyl-7-carbaguanine + 2 NADP(+) = 7-cyano-7-carbaguanine + 2 NADPH + 3 H(+) [RHEA:13409]
Member: tRNA-guanosine(34) preQ1 transglycosylase (EC 2.4.2.29). Genes: tgt (CAV_0853, A0A222MWR8)
  7-aminomethyl-7-carbaguanine + guanosine(34) in tRNA = 7-aminomethyl-7-carbaguanosine(34) in tRNA + guanine [RHEA:24104]
Member: S-adenosylmethionine:tRNA ribosyltransferase-isomerase (EC 2.4.99.17). Genes: queA (CAV_0717, A0A222MWF3)
  7-aminomethyl-7-carbaguanosine(34) in tRNA + S-adenosyl-L-methionine = epoxyqueuosine(34) in tRNA + adenine + L-methionine + 2 H(+) [RHEA:32155]
Member: epoxyqueuosine reductase (EC 1.17.99.6). Genes: queH (CAV_0081, A0A222MUN6)
  epoxyqueuosine(34) in tRNA + AH2 = queuosine(34) in tRNA + A + H2O [RHEA:32159]
